1-deoxy-D-xylulose 5-phosphate biosynthesis in Caballeronia concitans

Class: Metabolic intermediate biosynthesis. Proteins placed by automatic annotation (unreviewed entries).

Sub-pathway: 1-deoxy-D-xylulose 5-phosphate from D-glyceraldehyde 3-phosphate and pyruvate
Step 1 of 1: 1-deoxy-D-xylulose-5-phosphate synthase (EC 2.2.1.7). Genes: dxs (AWB72_04199, A0A658R280)
  D-glyceraldehyde 3-phosphate + pyruvate + H(+) = 1-deoxy-D-xylulose 5-phosphate + CO2 [RHEA:12605]
